IgSF CAM signaling - Girardinichthys multiradiatus (darkedged splitfin) (part 2 of 2)
KEGG pathway gmu04517
Organism: Girardinichthys multiradiatus (darkedged splitfin) (Eukaryotes > Animals > Fishes > other Teleostei)
Genes are placed on KEGG's reference pathway by orthology. The organism may not use every step.

Genes
* trpc6a (124876225): transient receptor potential cation channel subfamily C member 6 [K04969]
* kdr (124874157): vascular endothelial growth factor receptor 2 [K05098; EC 2.7.10.1]
* ntrk3b (124867174): NT-3 growth factor receptor [K05101; EC 2.7.10.1]
* 124878078: NT-3 growth factor receptor-like isoform X1 [K05101; EC 2.7.10.1]
* il1rapl2 (124860517): X-linked interleukin-1 receptor accessory protein-like 2 isoform X1 [K05170]
* 124861661: interleukin-1 receptor accessory protein-like 1 isoform X1 [K05170]
* il1rapl1a (124871708): interleukin-1 receptor accessory protein-like 1-A isoform X1 [K05170]
* 124883611: CD276 antigen homolog [K05413]
* 124863142: brain-specific angiogenesis inhibitor 1-associated protein 2-like isoform X1 [K05627]
* 124864855: brain-specific angiogenesis inhibitor 1-associated protein 2-like isoform X1 [K05627]
* zgc:158689 (124866076): brain-specific angiogenesis inhibitor 1-associated protein 2 [K05627]
* 124875577: brain-specific angiogenesis inhibitor 1-associated protein 2-like isoform X1 [K05627]
* magi2a (124882713): atrophin-1 interacting protein 1 [K05629]
* magi1b (124857373): atrophin-1 interacting protein 3 (BAI1-associated protein 1) [K05631]
* 124860210: atrophin-1 interacting protein 3 (BAI1-associated protein 1) [K05631]
* cdh1 (124858983): cadherin-1 [K05689]
* si:busm1-71b9.3 (124858984): cadherin-1 [K05689]
* 124859614: cadherin 1, type 1, E-cadherin [K05689]
* 124863544: actin, cytoplasmic 1 [K05692]
* 124863674: actin, cytoplasmic 1 [K05692]
* actb1 (124868339): actin, cytoplasmic 1 [K05692]
* 124877225: actin beta/gamma 1 [K05692]
* 124877540: actin, muscle-like [K05692]
* 124878464: actin beta/gamma 1 [K05692]
* ptprfb (124870025): receptor-type tyrosine-protein phosphatase F isoform X1 [K05695; EC 3.1.3.48]
* ptprfa (124873491): protein tyrosine phosphatase receptor type Fa [K05695; EC 3.1.3.48]
* ptpn6 (124866249): tyrosine-protein phosphatase non-receptor type 6 [K05697; EC 3.1.3.48]
* actn1 (124855379): alpha-actinin-1 isoform X1 [K05699]
* 124883810: alpha-actinin-4 isoform X1 [K05699]
* 124859235: vinculin-like isoform X1 [K05700]
* 124875402: vinculin isoform X1 [K05700]
* tjp1a (124867541): tight junction protein ZO-1 isoform X1 [K05701]
* tjp1b (124882391): tight junction protein ZO-1 [K05701]
* 124855985: afadin [K05702]
* afdna (124881916): afadin isoform X1 [K05702]
* 124855451: tyrosine-protein kinase fyna [K05703; EC 2.7.10.2]
* fynb (124881897): tyrosine-protein kinase fynb isoform X1 [K05703; EC 2.7.10.2]
* 124856497: proto-oncogene tyrosine-protein kinase Src-like isoform X1 [K05704; EC 2.7.10.2]
* src (124870123): proto-oncogene tyrosine-protein kinase Src isoform X1 [K05704; EC 2.7.10.2]
* zmp:0000001082 (124869166): integrin alpha-D [K05718]
* itgb1a (124857996): integrin beta-1a isoform X1 [K05719]
* 124870126: integrin beta-1-like [K05719]
* 124866061: focal adhesion kinase 1-like isoform X1 [K05725; EC 2.7.10.2]
* ptk2aa (124878855): protein tyrosine kinase 2aa isoform X1 [K05725; EC 2.7.10.2]
* bcar1 (124877544): breast cancer anti-estrogen resistance protein 1 isoform X1 [K05726]
* 124867262: tyrosine-protein kinase CSK [K05728; EC 2.7.10.4]
* 124883367: tyrosine-protein kinase CSK-like [K05728; EC 2.7.10.4]
* vav3a (124857923): guanine nucleotide exchange factor VAV [K05730]
* 124869132: guanine nucleotide exchange factor VAV [K05730]
* 124869628: guanine nucleotide exchange factor VAV [K05730]
* vav2 (124872509): guanine nucleotide exchange factor VAV2 isoform X1 [K05730]
* 124875948: serine/threonine-protein kinase PAK 3-like isoform X1 [K05733; EC 2.7.11.1]
* pak4 (124883970): serine/threonine-protein kinase PAK 4 [K05734; EC 2.7.11.1]
* 124855875: serine/threonine-protein kinase PAK 4 isoform X1 [K05735; EC 2.7.11.1]
* 124881990: serine/threonine-protein kinase PAK 4-like isoform X1 [K05735; EC 2.7.11.1]
* pak5 (124882079): serine/threonine-protein kinase PAK 5 isoform X1 [K05736; EC 2.7.11.1]
* git1 (124884628): ARF GTPase-activating protein GIT1 isoform X1 [K05737]
* 124869267: actin-related protein 2/3 complex subunit 5-A-like [K05754]
* arpc5b (124873612): actin-related protein 2/3 complex subunit 5b [K05754]
* 124856140: actin-related protein 2/3 complex subunit 4 [K05755]
* arpc4 (124857166): actin-related protein 2/3 complex subunit 4 [K05755]
* arpc3 (124872487): actin-related protein 2/3 complex subunit 3 [K05756]
* 124863214: actin-related protein 2/3 complex subunit 1A-A-like [K05757]
* 124863968: actin-related protein 2/3 complex subunit 1A-A-like [K05757]
* arpc1a (124868079): actin-related protein 2/3 complex subunit 1A isoform X1 [K05757]
* arpc1b (124868080): actin-related protein 2/3 complex subunit 1B [K05757]
* arpc2 (124861612): actin-related protein 2/3 complex subunit 2 [K05758]
* 124856467: paxillin [K05760]
* 124878085: paxillin [K05760]
* 124861315: radixin-like isoform X1 [K05762]
* 124871074: radixin [K05762]
* 124860285: moesin-like isoform X1 [K05763]
* 124876536: moesin-like isoform X1 [K05763]
* lyn (124869865): tyrosine-protein kinase Lyn [K05854; EC 2.7.10.2]
* lck (124856067): tyrosine-protein kinase Lck [K05856; EC 2.7.10.2]
* blk (124881588): tyrosine-protein kinase Blk [K05856; EC 2.7.10.2]
* plcg2 (124860019): 1-phosphatidylinositol 4,5-bisphosphate phosphodiesterase gamma-2 isoform X1 [K05859; EC 3.1.4.11]
* prkci (124869597): protein kinase C iota type [K06069; EC 2.7.11.13]
* si:ch211-214p13.3 (124871102): nectin-1 isoform X1 [K06081]
* 124876228: poliovirus receptor-related protein 1 [K06081]
* nectin1b (124884304): nectin cell adhesion molecule 1b isoform X1 [K06081]
* lmo7b (124867586): LIM domain only protein 7b isoform X1 [K06084]
* lmo7a (124870903): LIM domain only protein 7 isoform X1 [K06084]
* si:ch211-286b5.4 (124868888): afadin- and alpha-actinin-binding protein B isoform X1 [K06085]
* ssx2ipa (124870111): synovial sarcoma, X breakpoint 2 interacting protein a isoform X1 [K06085]
* 124874071: synovial sarcoma, X breakpoint 2 interacting protein [K06085]
* 124859571: sorbin and SH3 domain containing protein 1 [K06086]
* f11r.1 (124875934): junctional adhesion molecule 1 [K06089]
* pard6b (124856274): partitioning defective protein 6 [K06093]
* pard6gb (124879886): partitioning defective protein 6 [K06093]
* pard6a (124884670): partitioning defective protein 6 [K06093]
* si:dkey-92j12.5 (124868571): multiple PDZ domain protein [K06095]
* 124880379: multiple PDZ domain protein [K06095]
* tjp2a (124872300): tight junction protein 2 [K06098]
* 124861319: peripheral plasma membrane protein CASK-like isoform X1 [K06103; EC 2.7.11.1]
* caska (124871817): peripheral plasma membrane protein CASK isoform X1 [K06103; EC 2.7.11.1]
* sptan1 (124872107): spectrin alpha, non-erythrocytic (fodrin) [K06114]
* pdpk1b (124875685): 3-phosphoinositide-dependent protein kinase 1 isoform X1 [K06276; EC 2.7.11.1]
* 124861383: T-cell surface antigen CD2-like isoform X1 [K06449]
* 124861904: T-cell surface antigen CD2-like [K06449]
* 124879574: uncharacterized protein LOC124879574 [K06449]
* 124874803: integrin alpha-M-like [K06461]
* 124874804: integrin alpha-M-like [K06461]
* 124874805: integrin alpha-M-like [K06461]
* 124874807: integrin alpha-M-like [K06461]
* itgb2 (124871839): integrin beta-2 [K06464]
* si:dkey-1h24.6 (124861746): CD28 antigen [K06470]
* itga4 (124871156): integrin alpha-4 [K06483]
* 124857580: integrin alpha-5-like [K06484]
* itga5 (124866656): integrin alpha-5 [K06484]
* 124861374: neural cell adhesion molecule 2-like isoform X1 [K06491]
* ncam3 (124862940): neural cell adhesion molecule 1 isoform X1 [K06491]
* ncam1a (124876441): neural cell adhesion molecule 1a isoform X1 [K06491]
* ncam1b (124883514): neural cell adhesion molecule 1b isoform X1 [K06491]
* 124862399: integrin beta-3-like [K06493]
* 124875034: integrin beta-3-like [K06493]
* 124867984: CD48 antigen-like [K06511]
* 124867987: CD48 antigen-like isoform X1 [K06511]
* si:cabz01074946.1 (124880753): SLAM family member 9 [K06511]
* 124865500: poliovirus receptor-related protein 2 [K06531]
* l1cama (124870504): L1 cell adhesion molecule [K06550]
* 124876034: L1 cell adhesion molecule [K06550]
* 124867869: CD209 antigen-like isoform X1 [K06563]
* 124881242: CD209 antigen-like protein C [K06563]
* cd226 (124858007): CD226 antigen [K06567]
* nectin3b (124876447): nectin-3-like protein isoform X1 [K06592]
* nectin3a (124884698): nectin-3-like protein [K06592]
* 124870184: poliovirus receptor-related 4 [K06593]
* nectin4a (124880230): nectin-4 isoform X1 [K06593]
* abl1 (124872546): tyrosine-protein kinase ABL1 isoform X1 [K06619; EC 2.7.10.2]
* nrp1a (124857736): neuropilin 1 [K06724]
* 124869856: neuropilin 1 [K06724]
* jam2a (124861550): junctional adhesion molecule 2 [K06735]
* jam2b (124871026): junctional adhesion molecule 2 [K06735]
* cdh2 (124869382): cadherin 2, type 1, N-cadherin [K06736]
* 124873599: cadherin 2, type 1, N-cadherin [K06736]
* 124876269: roundabout, axon guidance receptor 1 [K06753]
* robo1 (124883709): roundabout, axon guidance receptor 1 [K06753]
* 124876153: roundabout homolog 2-like [K06754]
* 124877245: myosin light chain kinase, smooth muscle isoform X1 [K06754]
* robo2 (124883847): roundabout homolog 2 isoform X1 [K06754]
* robo3 (124876405): roundabout, axon guidance receptor 3 [K06755]
* 124882776: neuronal cell adhesion molecule [K06756]
* nrcama (124883120): neuronal cell adhesion molecule [K06756]
* nfasca (124857053): neurofascin [K06757]
* nfascb (124866960): neurofascin [K06757]
* cntn1b (124883268): contactin 1 [K06759]
* cntn1a (124884571): contactin 1 [K06759]
* cntn2 (124856986): contactin 2 [K06760]
* dcc (124872374): deleted in colorectal carcinoma [K06765]
* mpz (124869955): myelin protein zero [K06770]
* 124864657: myelin associated glycoprotein [K06771]
* mag (124865965): myelin associated glycoprotein [K06771]
* ptprdb (124868193): protein tyrosine phosphatase receptor type Db isoform X1 [K06777; EC 3.1.3.48]
* 124880267: receptor-type tyrosine-protein phosphatase delta-like isoform X1 [K06777; EC 3.1.3.48]
* 124869747: receptor-type tyrosine-protein phosphatase S-like isoform X1 [K06778; EC 3.1.3.48]
* ptprsa (124873651): receptor-type tyrosine-protein phosphatase S isoform X1 [K06778; EC 3.1.3.48]
* cadm3 (124869845): cell adhesion molecule 3 [K06780]
* cadm1a (124875839): cell adhesion molecule 1 [K06781]
* cadm1b (124884593): cell adhesion molecule 1 [K06781]
* cadm2a (124876219): cell adhesion molecule 2 [K06782]
* cadm2b (124883947): cell adhesion molecule 2 [K06782]
* cadm4 (124865628): cell adhesion molecule 4 [K06783]
* robo4 (124876470): roundabout, axon guidance receptor 4 [K06784]
* jam3b (124876477): junctional adhesion molecule 3 [K06785]
* jam3a (124883470): junctional adhesion molecule 3 [K06785]
* igsf5a (124876021): junctional adhesion molecule 4 [K06786]
* igsf5b (124884415): junctional adhesion molecule 4 [K06786]
* esama (124876935): endothelial cell adhesion molecule [K06787]
* esamb (124884438): endothelial cell adhesion molecule [K06787]
* 124872519: coxsackievirus and adenovirus receptor [K06788]
* cxadr (124876708): coxsackievirus and adenovirus receptor [K06788]
* vsig8b (124877424): coxsackievirus and adenovirus receptor [K06788]
* clmpb (124884086): adipocyte-specific adhesion molecule [K06789]
* nrp2a (124861388): neuropilin-2a isoform X1 [K06819]
* 124871265: neuropilin-2-like isoform X1 [K06819]
* slit1a (124859112): slit 1 [K06838]
* 124867826: slit 1 [K06838]
* slit2 (124868241): slit 2 [K06839]
* 124875925: forkhead box protein O1-A-like [K07201]
* foxo1a (124883726): forkhead box protein O1-A [K07201]
* ptpn11b (124866921): tyrosine-protein phosphatase non-receptor type 11b [K07293; EC 3.1.3.48]
* ptpn11a (124872082): tyrosine-protein phosphatase non-receptor type 11 isoform X1 [K07293; EC 3.1.3.48]
* lcp2a (124875868): lymphocyte cytosolic protein 2 [K07361]
* nck1b (124857862): cytoplasmic protein NCK1 isoform X1 [K07365]
* 124861751: tubulin alpha chain-like [K07374]
* 124861944: tubulin alpha chain-like [K07374]
* tuba1c (124865802): tubulin alpha-1C chain [K07374]
* 124865868: tubulin alpha chain isoform X1 [K07374]
* 124871114: tubulin alpha chain-like [K07374]
* tuba8l3 (124871358): tubulin, alpha 8 like 3 [K07374]
* 124871359: tubulin alpha chain-like [K07374]
* 124873003: tubulin alpha-1B chain-like [K07374]
* 124873452: tubulin alpha-1C chain-like [K07374]
* tuba5 (124873730): tubulin alpha 5 [K07374]
* 124877449: tubulin alpha-1B chain [K07374]
* 124855814: tubulin beta-4B chain-like [K07375]
* 124857506: tubulin beta chain-like isoform X1 [K07375]
* tubb6 (124858210): tubulin, beta 6 class V isoform X1 [K07375]
* tubb5 (124865400): tubulin beta-5 chain [K07375]
* 124868031: tubulin beta-4B chain-like [K07375]
* 124870615: tubulin beta-2A chain-like [K07375]
* 124878217: tubulin beta chain isoform X1 [K07375]
* 124879392: tubulin beta chain-like [K07375]
* nlgn3a (124860404): neuroligin-3a isoform X1 [K07378]
* nlgn4xa (124861639): neuroligin 4 X-linked a [K07378]
* 124871891: neuroligin-4, X-linked-like [K07378]
* nlgn1 (124874169): neuroligin-1 [K07378]
* nlgn2b (124876277): neuroligin-2b [K07378]
* nlgn3b (124876802): neuroligin-3b isoform X1 [K07378]
* nlgn2a (124880164): neuroligin-2a isoform X1 [K07378]
* cntnap2a (124857787): contactin associated protein-like 2 [K07380]
* 124870104: contactin associated protein-like 2 [K07380]
* unc5b (124859239): netrin receptor unc-5 [K07521]
* unc5a (124860580): netrin receptor unc-5 [K07521]
* 124872695: netrin receptor unc-5 [K07521]
* unc5cb (124872720): netrin receptor unc-5 [K07521]
* 124877689: netrin receptor unc-5 [K07521]
* unc5db (124877887): netrin receptor unc-5 [K07521]
* 124855429: netrin-G1 ligand [K07523]
* lrrc4cb (124867306): netrin-G1 ligand [K07523]
* srgap3 (124856730): SLIT-ROBO Rho GTPase-activating protein 3 isoform X1 [K07526]
* srgap2 (124856789): SLIT-ROBO Rho GTPase-activating protein 2 isoform X1 [K07526]
* 124856848: SLIT-ROBO Rho GTPase-activating protein 3-like isoform X1 [K07526]
* arhgap4b (124870798): SLIT-ROBO Rho GTPase-activating protein 3 isoform X1 [K07526]
* 124882908: SLIT-ROBO Rho GTPase-activating protein 1-like [K07526]
* srgap1a (124884064): SLIT-ROBO Rho GTPase-activating protein 1 isoform X1 [K07526]
* 124882697: ras-related protein Rap-1b [K07836]
* arf6b (124855457): ADP-ribosylation factor 6b [K07941]
* arf6a (124882446): ADP-ribosylation factor 6a [K07941]
* si:ch73-264p11.1 (124858175): SH2 domain-containing protein 1B [K07989]
* 124869880: SH2 domain-containing protein 1A-like [K07990]
* ezra (124856043): LOW QUALITY PROTEIN: ezrin a [K08007]
* ezrb (124882317): ezrin b [K08007]
* rapgef2b (124860141): rap guanine nucleotide exchange factor 2 [K08018]
* rapgef6 (124876401): Rap guanine nucleotide exchange factor 6 [K08020]
* ptprz1a (124882275): receptor-type tyrosine-protein phosphatase zeta isoform X1 [K08114; EC 3.1.3.48]
* ptprz1b (124882778): receptor-type tyrosine-protein phosphatase zeta isoform X1 [K08114; EC 3.1.3.48]
* triob (124865317): triple functional domain protein isoform X1 [K08810; EC 2.7.11.1]
* 124878756: triple functional domain protein-like isoform X1 [K08810; EC 2.7.11.1]
* ank2a (124868792): ankyrin-2 [K09255]
* ank2b (124880681): ankyrin-2 [K09255]
* 124862625: myosin-9-like isoform X1 [K10352]
* 124862636: myosin-10-like [K10352]
* 124862671: myosin-11-like [K10352]
* 124864130: myosin-9-like [K10352]
* 124864239: myosin-10-like isoform X1 [K10352]
* 124864259: myosin-11-like [K10352]
* 124867814: myosin-9-like isoform X1 [K10352]
* 124868150: myosin-10-like isoform X1 [K10352]
* myh11a (124868904): myosin-11a isoform X1 [K10352]
* dynll2b (124876598): dynein light chain LC8-type [K10418]
* dynll1 (124877228): dynein light chain LC8-type [K10418]
* dynll2a (124883843): dynein light chain LC8-type [K10418]
* myl6 (124857461): myosin light polypeptide 6 [K12751]
* zgc:153867 (124870610): myosin light polypeptide 6 isoform X1 [K12751]
* myl9b (124856629): myosin regulatory light polypeptide 9b [K12755]
* 124857704: myosin regulatory light chain 2, smooth muscle minor isoform [K12757]
* myl12.2 (124869929): myosin, light chain 12, genome duplicate 2 [K12757]
* 124882193: CD2-associated protein isoform X1 [K13738]
* dok1a (124867971): docking protein 1 [K14752]
* dok1b (124880802): docking protein 1 [K14752]
* 124858842: regulating synaptic membrane exocytosis protein 1-like isoform X1 [K15291]
* rims1b (124868168): regulating synaptic membrane exocytosis protein 1 isoform X1 [K15291]
* 124881386: ELKS/Rab6-interacting/CAST family member 1-like isoform X1 [K16072]
* 124883020: ELKS/Rab6-interacting/CAST family member 1-like isoform X1 [K16072]
* lrfn5a (124855743): leucine-rich repeat and fibronectin type-III domain-containing protein 5 [K16358]
* lrfn5b (124882116): leucine-rich repeat and fibronectin type-III domain-containing protein 5 [K16358]
* 124864880: leucine-rich repeat-containing protein 4B-like [K16360]
* lrrc4bb (124875443): leucine-rich repeat-containing protein 4B [K16360]
* 124876142: cytotoxic and regulatory T-cell molecule [K16361]
* gldn (124866706): gliomedin [K16364]
* iqgap1 (124866901): ras GTPase-activating-like protein IQGAP1 [K16848]
* 124858885: actin-related protein 2-B [K17260]
* zgc:101810 (124880216): actin-related protein 2-B [K17260]
* 124865154: myelin basic protein-like [K17269]
* 124865164: myelin basic protein-like isoform X1 [K17269]
* mbpa (124879642): myelin basic protein isoform X1 [K17269]
* prkcq (124882684): protein kinase C theta type [K18052; EC 2.7.11.13]
* nphs2 (124873444): podocin isoform X1 [K18268]
* 124861138: actin-related protein 3 [K18584]
* 124871349: actin-related protein 3-like [K18584]
* 124862727: protein kinase C beta type-like isoform X1 [K19662; EC 2.7.11.13]
* 124864744: protein kinase C beta type isoform X1 [K19662; EC 2.7.11.13]
* 124868119: protein kinase C beta type-like isoform X1 [K19662; EC 2.7.11.13]
* prkcg (124866124): protein kinase C gamma type [K19663; EC 2.7.11.13]
* nck2a (124871787): cytoplasmic protein NCK2a [K19862]
* mtss1la (124856101): MTSS I-BAR domain containing 2a [K20128]
* mtss1 (124856953): protein MTSS 1 isoform X1 [K20128]
* 124865594: protein MTSS 1-like isoform X1 [K20128]
* mtss2b (124866789): protein MTSS 2 [K20128]
* 124879985: protein MTSS 1-like isoform X1 [K20128]
* dok2 (124878486): docking protein 2 [K20234]
* 124856743: glutamate receptor-interacting protein 2-like isoform X1 [K20251]
* 124876698: glutamate receptor-interacting protein 2-like isoform X1 [K20251]
* grip1 (124883331): glutamate receptor-interacting protein 1 isoform X1 [K20251]
* 124862596: caskin-2-like isoform X1 [K21952]
* 124863345: caskin-1-like isoform X1 [K21952]
* 124863797: caskin-1-like isoform X1 [K21952]
* 124864110: caskin-2-like [K21952]
* si:dkeyp-9d4.3 (124868526): caskin-1 isoform X1 [K21952]
* 124874960: caskin-2-like isoform X1 [K21952]
* si:dkey-197j19.6 (124857180): wiskott-Aldrich syndrome protein [K23612]
* waslb (124882855): WASP like actin nucleation promoting factor b isoform X1 [K23612]
* wasla (124884165): WASP like actin nucleation promoting factor a [K23612]
* sptbn2 (124876140): spectrin beta, non-erythrocytic 2 [K23932]
* 124856526: band 4.1-like protein 1/2/3 [K23961]
* epb41l3a (124857971): band 4.1-like protein 1/2/3 [K23961]
* epb41l3b (124870029): band 4.1-like protein 1/2/3 [K23961]
* si:dkey-178k16.1 (124876276): band 4.1-like protein 1/2/3 [K23961]
* epb41l2 (124882420): band 4.1-like protein 1/2/3 [K23961]
* nphs1 (124863568): nephrin [K24496]
* 124861641: SLIT and NTRK-like protein 1 [K25832]
* slitrk2 (124859859): SLIT and NTRK-like protein 2 [K25833]
* slitrk3a (124884273): SLIT and NTRK-like protein 3 [K25834]
* 124884918: SLIT and NTRK-like protein 3 [K25834]
* slitrk5 (124861878): SLIT and NTRK-like protein 5 [K25836]
* slitrk5b (124871886): SLIT and NTRK-like protein 5 [K25836]
* slitrk6 (124861764): SLIT and NTRK-like protein 6 [K25837]
* kirrel2 (124864509): Kirrel/Neph family protein [K25874]
* kirrel1b (124869619): Kirrel/Neph family protein [K25874]
* kirrel1a (124880909): Kirrel/Neph family protein [K25874]
* 124884341: Kirrel/Neph family protein [K25874]
* ppfia4 (124856750): liprin-alpha-4 isoform X1 [K26226]
* 124863024: liprin-alpha-3-like isoform X1 [K26226]
* 124864471: liprin-alpha-3-like [K26226]
* ppfia1 (124867094): liprin-alpha-1 isoform X1 [K26226]
* 124874930: liprin-alpha-3-like isoform X1 [K26226]
* ppfia2 (124883129): liprin-alpha-2 isoform X1 [K26226]
* pals2a (124866071): MAGUK p55 subfamily member 6 [K28619]
* pals2b (124879256): MAGUK p55 subfamily member 6 [K28619]
